One subsystem of Gut microbiome atlas model msp_0253, a genome-scale metabolic model of unclassified Bilophila (metagenomic species pangenome msp_0253): 12 reactions.
The model file names no subsystems; reactions are grouped by the subsystem or pathway that their identifiers have in BiGG, VMH, KEGG or MetaCyc, so a group may be only a fragment of its pathway.

1. N-Acetylneuraminate pyruvate-lyase (pyruvate-phosphorylating), EC 2.5.1.56, 4.1.3.19
   H2O + Phosphoenolpyruvate + N-Acetyl-D-mannosamine → Phosphate + H+ + Neu5Ac  (cytosol)

2. D-Glucosamine 1-phosphate 1,6-phosphomutase, EC 5.4.2.10, 5.4.2.2
   D-Glucosamine1-phosphate ⇌ D-Glucosamine phosphate  (cytosol)

3. CDPglucose 4,6-hydro-lyase, EC 4.2.1.45
   CDP-glucose → H2O + CDP-4-dehydro-6-deoxy-D-glucose  (cytosol)

4. N-Acetylneuraminate 9-phosphate pyruvate-lyase, EC 2.5.1.56, 2.5.1.57
   H2O + Phosphoenolpyruvate + N-Acetylmannosamine 6-phosphate → Phosphate + H+ + N-Acetylneuraminate 9-phosphate  (cytosol)

5. Acetyl-CoA:D-glucosamine-1-phosphate N-acetyltransferase, EC 2.3.1.157, 2.3.1.4
   Acetyl-CoA + D-Glucosamine1-phosphate → CoA + H+ + N-Acetyl-D-glucosamine1-phosphate  (cytosol)

6. UTP:N-acetyl-alpha-D-glucosamine-1-phosphate uridylyltransferase, EC 2.7.7.23
   UTP + N-Acetyl-D-glucosamine1-phosphate ⇌ PPi + UDP-N-acetylglucosamine  (cytosol)

7. UDP-N-acetyl-D-glucosamine 4-epimerase, EC 5.1.3.7
   UDP-N-acetylglucosamine ⇌ UDP-N-acetyl-D-galactosamine  (cytosol)

8. rxn04703, EC 1.1.1.-
   H2O + 2 NAD + UDP-N-acetyl-D-galactosamine → 2 NADH + 3 H+ + UDP-N-acetyl-D-galactosaminuronic acid  (cytosol)

9. Phosphoenolpyruvate:UDP-N-acetyl-D-glucosamine, EC 2.5.1.7
   UDP-N-acetylglucosamine + Phosphoenolpyruvate ⇌ Phosphate + H+ + UDP-N-acetylglucosamine enolpyruvate  (cytosol)

10. UDP-N-acetylmuramate:NADP+ oxidoreductase, EC 1.1.1.158
   NADH + H+ + UDP-N-acetylglucosamine enolpyruvate → NAD + UDP-MurNAc  (cytosol)

11. UDP-N-acetylmuramate:NADP+ oxidoreductase, EC 1.1.1.158
   NADPH + H+ + UDP-N-acetylglucosamine enolpyruvate → NADP + UDP-MurNAc  (cytosol)

12. rxn07474, EC 2.6.1.-
   2-Oxoglutarate + UDP-L-Ara4N → L-Glutamate + UDP-L-Ara4O  (cytosol)

Subsystem: Amino sugar and nucleotide sugar metabolism